# Neuroactive ligand signaling - Cryptococcus tetragattii
KEGG pathway cteg04082
Organism: Cryptococcus tetragattii (Eukaryotes > Fungi > Basidiomycetes > Tremellomycetes)
Derived from the reference map by orthology, which does not show that the pathway is active here.
Class: Environmental Information Processing > Signaling molecules and interaction

[Interactions and regulation (reference wiring, genes placed by orthology)]
4-Aminobutanoate is linked to I308_101414 (relation type not given).
Glycine is linked to I308_101414 (relation type not given).

[Genes]
I308_102011 (91988869): classical protein kinase C alpha type [K02677; EC 2.7.11.13]
I308_101336 (91988194): protein kinase A [K04345; EC 2.7.11.11]
I308_104933 (91991789): protein kinase A [K04345; EC 2.7.11.11]
I308_100578 (91987436): (RefSeq) guanine nucleotide-binding protein subunit beta [K04536]
I308_102802 (91989658): (RefSeq) uncharacterized protein [K04630]
I308_104585 (91991441): (RefSeq) guanine nucleotide-binding protein subunit alpha [K04630]
I308_103270 (91990126): MFS transporter, DHA1 family, solute carrier family 18 (vesicular acetylcholine transporter), member A3 [K14636]
I308_101414 (91988272): solute carrier family 32 (vesicular inhibitory amino acid transporter) [K15015]
